Phospholipid biosynthesis in Hydrogenophilus thermoluteolus TH-1

Genome GCF_003574215.1 (Other_Proteobacteria); 7 of 8 orthologous groups present.

- PlsC, 1-acyl-sn-glycerol-3-phosphate acyltransferase (COG0204; EC 2.3.1.51): HPTL_RS03510 (WP_119334739.1, 273 aa), HPTL_RS03810 (WP_119334787.1, 293 aa)
  a 1-acyl-sn-glycero-3-phosphate + an acyl-CoA = a 1,2-diacyl-sn-glycero-3-phosphate + CoA
- CdsA, CDP-diglyceride synthetase (COG0575; EC 2.7.7.41): HPTL_RS04470 (WP_119334900.1, 270 aa)
  a 1,2-diacyl-sn-glycero-3-phosphate + CTP + H(+) = a CDP-1,2-diacyl-sn-glycerol + diphosphate
- Cls, Phosphatidylserine/phosphatidylglycerophosphate/cardiolipin synthase (COG1502; EC 2.7.8.8): HPTL_RS10185 (WP_197713688.1, 393 aa)
  a CDP-1,2-diacyl-sn-glycerol + L-serine = a 1,2-diacyl-sn-glycero-3-phospho-L-serine + CMP + H(+)
- Psd, Phosphatidylserine decarboxylase (COG0688; EC 4.1.1.65): HPTL_RS08160 (WP_119335546.1, 221 aa)
  a 1,2-diacyl-sn-glycero-3-phospho-L-serine + H(+) = a 1,2-diacyl-sn-glycero-3-phosphoethanolamine + CO2
- PgsA, Phosphatidylglycerophosphate synthase (COG0558; EC 2.7.8.5): HPTL_RS01890 (WP_119334458.1, 189 aa)
  a CDP-1,2-diacyl-sn-glycerol + sn-glycerol 3-phosphate = a 1,2-diacyl-sn-glycero-3-phospho-(1'-sn-glycero-3'-phosphate) + CMP + H(+)
- PgpA, Phosphatidylglycerophosphatase A (COG1267; EC 3.1.3.27): HPTL_RS09860 (WP_197713683.1, 172 aa)
  a 1,2-diacyl-sn-glycero-3-phospho-(1'-sn-glycero-3'-phosphate) + H2O = a 1,2-diacyl-sn-glycero-3-phospho-(1'-sn-glycerol) + phosphate
- PgpB, Membrane-associated phospholipid phosphatase (COG0671; EC 3.1.3.27): HPTL_RS10260 (WP_231999988.1, 1186 aa)
  a 1,2-diacyl-sn-glycero-3-phospho-(1'-sn-glycero-3'-phosphate) + H2O = a 1,2-diacyl-sn-glycero-3-phospho-(1'-sn-glycerol) + phosphate
Not found in this genome: PlsB (COG2937)
